Organism: Vanilla planifolia
Source: MapMan bin assignment (PLAZA 5.0)

Genes assigned to this bin (2):
- HPP92_002776
- HPP92_015689

MapMan bin: Enzyme classification > EC_2 transferases > EC_2.8 transferase transferring sulfur-containing group
Identifier: 50.2.8
Parent bin: Enzyme classification > EC_2 transferases
